Gut microbiome atlas model msp_0306: Fatty Acid Degradation
Organism: Firmicutes bacterium CAG:176 (metagenomic species pangenome msp_0306)
10 reactions.
The model file names no subsystems; reactions are grouped by the subsystem or pathway that their identifiers have in BiGG, VMH, KEGG or MetaCyc, so a group may be only a fragment of its pathway.

reaction | equation | compartment | EC | gene rule | PMID
Acetyl-CoA:acetyl-CoA C-acetyltransferase | CoA + Acetoacetyl-CoA -> 2 Acetyl-CoA | cytosol | 2.3.1.16, 2.3.1.9 | - | -
Palmitoyl-CoA:oxygen 2-oxidoreductase | FADH2 + (2E)-Hexadecenoyl-CoA -> FAD + Palmitoyl-CoA | cytosol | 1.3.3.6, 1.3.99.3, 1.3.99.13, 1.3.99.- | - | -
(S)-3-Hydroxybutanoyl-CoA hydro-lyase | (S)-3-Hydroxybutyryl-CoA <-> H2O + Crotonyl-CoA | cytosol | 4.2.1.17 | - | -
Butanoyl-CoA:oxygen 2-oxidoreductase | Crotonyl-CoA + FADH2 -> FAD + Butyryl-CoA | cytosol | 1.3.3.6, 1.3.99.2, 1.3.99.3, 1.3.99.- | - | -
Octanoyl-CoA:oxygen 2-oxidoreductase | FADH2 + (2E)-Octenoyl-CoA -> FAD + Octanoyl-CoA | cytosol | 1.3.3.6, 1.3.99.3, 1.3.99.13, 1.3.99.- | - | -
Lauroyl-CoA:(acceptor) 2,3-oxidoreductase | FADH2 + (2E)-Dodecenoyl-CoA -> FAD + Lauroyl-CoA | cytosol | 1.3.3.6, 1.3.99.3, 1.3.99.13, 1.3.99.- | - | -
Tetradecanoyl-CoA:(acceptor) 2,3-oxidoreductase | FADH2 + (2E)-Tetradecenoyl-CoA -> FAD + Myristoyl-CoA | cytosol | 1.3.3.6, 1.3.99.3, 1.3.99.13, 1.3.99.- | - | -
Hexanoyl-CoA:(acceptor) 2,3-oxidoreductase | FADH2 + (2E)-Hexenoyl-CoA -> FAD + Hexanoyl-CoA | cytosol | 1.3.3.6, 1.3.99.2, 1.3.99.3, 1.3.99.13, 1.3.99.- | - | -
Decanoyl-CoA:(acceptor) 2,3-oxidoreductase | FADH2 + (2E)-Decenoyl-CoA -> FAD + Decanoyl-CoA | cytosol | 1.3.3.6, 1.3.99.3, 1.3.99.13, 1.3.99.- | - | -
Rubredoxin:NAD+ oxidoreductase | NAD + Reduced rubredoxin <-> NADH + H+ + Oxidized rubredoxin | cytosol | 1.18.1.1, 1.18.1.4 | - | -